Pyruvate oxidation in Gimibacter soli 6D33

Genome GCF_028463845.1 (Alphaproteobacteria); 7 of 10 orthologous groups present.

- AcoB, Pyruvate/2-oxoglutarate/acetoin dehydrogenase complex, dehydrogenase (E1) component, beta subunit (COG0022; EC 1.2.4.1): PH603_RS03315 (WP_289504505.1, 325 aa), PH603_RS10355 (WP_289502451.1, 457 aa)
- AceF, Pyruvate/2-oxoglutarate dehydrogenase complex, dihydrolipoamide acyltransferase (E2) component (COG0508; EC 2.3.1.12): PH603_RS10350 (WP_289502450.1, 435 aa), PH603_RS10355 (WP_289502451.1, 457 aa), PH603_RS15830 (WP_289503728.1, 424 aa)
- PorA, Pyruvate:ferredoxin oxidoreductase or related 2-oxoacid:ferredoxin oxidoreductase, alpha subunit (COG0674; EC 1.2.7.1): PH603_RS16110 (WP_289503783.1, 615 aa)
- PorB, Pyruvate:ferredoxin oxidoreductase or related 2-oxoacid:ferredoxin oxidoreductase, beta subunit (COG1013; EC 1.2.7.1): PH603_RS16105 (WP_289503782.1, 342 aa)
- PorG, Pyruvate:ferredoxin oxidoreductase or related 2-oxoacid:ferredoxin oxidoreductase, gamma subunit (COG1014; EC 1.2.7.1): PH603_RS09050 (WP_289502017.1, 1162 aa), PH603_RS16110 (WP_289503783.1, 615 aa)
- AcoA, TPP-dependent pyruvate or acetoin dehydrogenase subunit alpha (COG1071; EC 1.2.4.1): PH603_RS03310 (WP_289504504.1, 323 aa), PH603_RS10360 (WP_289502452.1, 342 aa)
- AceE, Pyruvate dehydrogenase complex, dehydrogenase (E1) component (COG2609; EC 1.2.4.1): PH603_RS04360 (WP_289504736.1, 788 aa)
Not found in this genome: PorD (COG1144), PflD (COG1882), PDC1 (COG3961)
